Organism: Brassica rapa
Source: MapMan bin assignment (PLAZA 5.0)

V-type ATPase complex (60):
BraA01t00026Z, BraA01t00415Z, BraA01t00554Z, BraA01t01444Z, BraA01t01677Z, BraA01t01753Z, BraA02t06040Z, BraA02t07245Z, BraA02t07638Z, BraA02t08600Z, BraA03t10716Z, BraA03t11049Z, BraA03t11848Z, BraA03t12106Z, BraA03t12274Z, BraA03t12426Z, BraA03t13717Z, BraA03t14535Z, BraA03t14703Z, BraA03t14757Z, BraA03t15183Z, BraA03t15192Z, BraA03t15336Z, BraA03t15387Z, BraA04t15968Z,
BraA04t17253Z, BraA04t17727Z, BraA04t17934Z, BraA05t20569Z, BraA05t23197Z, BraA06t24078Z, BraA06t24740Z, BraA06t26958Z, BraA06t27751Z, BraA07t28770Z, BraA07t29312Z, BraA07t29317Z, BraA07t29340Z, BraA07t29614Z, BraA07t30073Z, BraA07t30384Z, BraA07t31684Z, BraA07t31915Z, BraA08t33627Z, BraA08t33665Z, BraA08t33768Z, BraA08t34028Z, BraA08t34319Z, BraA08t34338Z, BraA08t34351Z,
BraA08t34880Z, BraA08t35183Z, BraA09t35854Z, BraA09t36012Z, BraA09t37136Z, BraA09t38372Z, BraA09t39112Z, BraA09t40569Z, BraA09t41214Z, BraA09t41708Z

P-type ATPase superfamily (86):
BraA06t25374Z, BraA09t41969Z, BraA08t35030Z, BraA01t00748Z, BraA05t20660Z, BraA09t41862Z, BraA07t32008Z, BraA01t00740Z, BraA06t27182Z, BraA10t43959Z, BraA09t39590Z, BraA07t31439Z, BraA01t01684Z, BraA01t01683Z, BraA08t32159Z, BraA09t40688Z, BraA10t43108Z, BraA07t31104Z, BraA06t27561Z, BraA07t29047Z, BraA09t41852Z, BraA02t06860Z, BraA09t37816Z, BraA03t14989Z, BraA09t41464Z,
BraA05t22810Z, BraA08t34555Z, BraA08t32058Z, BraA09t37018Z, BraA09t36331Z, BraA02t09034Z, BraA07t30320Z, BraA09t35764Z, BraA06t24049Z, BraA06t26235Z, BraA02t08411Z, BraA03t15594Z, BraA01t00776Z, BraA09t41089Z, BraA03t15002Z, BraA05t21643Z, BraA07t27963Z, BraA10t45164Z, BraA07t30054Z, BraA03t15012Z, BraA04t15892Z, BraA03t15011Z, BraA09t36858Z, BraA02t09163Z, BraA09t41019Z,
BraA06t27005Z, BraA03t13362Z, BraA08t34237Z, BraA09t41407Z, BraA06t23893Z, BraA01t03350Z, BraA03t13607Z, BraA03t12933Z, BraA07t30813Z, BraA09t41956Z, BraA01t03023Z, BraA09t41106Z, BraA06t26228Z, BraA03t09565Z, BraA03t15664Z, BraA07t27970Z, BraA09t40473Z, BraA01t00161Z, BraA10t43562Z, BraA09t41674Z, BraA08t32057Z, BraA04t18627Z, BraA01t00457Z, BraA07t30000Z, BraA10t43534Z,
BraA01t00747Z, BraA01t00696Z, BraA05t22476Z, BraA06t27607Z, BraA08t33898Z, BraA02t05925Z, BraA01t03483Z, BraA05t21462Z, BraA07t30358Z, BraA02t05942Z, BraA03t15008Z

ABC superfamily (131):
BraA04t18932Z, BraA06t25071Z, BraA03t14190Z, BraA06t23333Z, BraA01t02039Z, BraA04t16195Z, BraA09t39131Z, BraA09t38997Z, BraA04t16172Z, BraA01t04101Z, BraA07t28572Z, BraA01t01655Z, BraA07t30186Z, BraA08t35091Z, BraA03t12956Z, BraA06t26978Z, BraA09t36020Z, BraA04t17625Z, BraA04t17696Z, BraA02t08199Z, BraA03t13857Z, BraA04t16851Z, BraA04t16196Z, BraA01t04079Z, BraA10t44532Z,
BraA03t12958Z, BraA09t40869Z, BraA01t03845Z, BraA01t04069Z, BraA02t06219Z, BraA09t39337Z, BraA02t06806Z, BraA01t02909Z, BraA04t18325Z, BraA03t13636Z, BraA05t21439Z, BraA10t42406Z, BraA01t02493Z, BraA06t26947Z, BraA04t16197Z, BraA03t13994Z, BraA08t32223Z, BraA09t39129Z, BraA03t13860Z, BraA07t30684Z, BraA03t11828Z, BraA07t31378Z, BraA06t23453Z, BraA03t14704Z, BraA08t34285Z,
BraA03t10672Z, BraA05t21657Z, BraA09t37695Z, BraA04t18330Z, BraA05t19849Z, BraA07t29920Z, BraA05t20612Z, BraA01t04078Z, BraA09t37843Z, BraA04t16406Z, BraA07t29572Z, BraA09t36930Z, BraA04t17809Z, BraA05t19670Z, BraA06t23954Z, BraA01t00875Z, BraA06t24300Z, BraA04t18281Z, BraA05t19831Z, BraA05t20044Z, BraA05t22141Z, BraA03t14186Z, BraA03t10545Z, BraA09t40589Z, BraA01t03477Z,
BraA08t34066Z, BraA09t36002Z, BraA10t42527Z, BraA05t19655Z, BraA03t11260Z, BraA06t24299Z, BraA06t25070Z, BraA05t22443Z, BraA06t26875Z, BraA01t02918Z, BraA03t13861Z, BraA09t40266Z, BraA02t08590Z, BraA03t11555Z, BraA06t24336Z, BraA06t25069Z, BraA06t24531Z, BraA01t02915Z, BraA07t29847Z, BraA04t18307Z, BraA07t28784Z, BraA06t27180Z, BraA05t20723Z, BraA01t01678Z, BraA08t35001Z,
BraA03t13995Z, BraA09t39329Z, BraA10t45263Z, BraA06t26980Z, BraA10t44100Z, BraA07t30235Z, BraA08t35662Z, BraA01t01806Z, BraA01t02930Z, BraA05t20857Z, BraA06t26876Z, BraA06t23658Z, BraA05t19083Z, BraA10t43629Z, BraA05t21634Z, BraA03t11447Z, BraA03t13858Z, BraA05t21017Z, BraA03t14792Z, BraA06t25669Z, BraA04t16687Z, BraA06t23332Z, BraA07t30738Z, BraA09t40116Z, BraA04t16190Z,
BraA08t34404Z, BraA07t28110Z, BraA07t30139Z, BraA03t11278Z, BraA07t30272Z, BraA02t08412Z

VHP PPase family (6):
BraA07t31917Z, BraA02t07246Z, BraA09t41498Z, BraA06t24345Z, BraA08t35074Z, BraA07t32024Z

MapMan bin: Solute transport > primary active transport
Identifier: 24.1
Parent bin: Solute transport
Child terms with annotated genes: Solute transport > primary active transport > V-type ATPase complex (60); Solute transport > primary active transport > P-type ATPase superfamily (86); Solute transport > primary active transport > ABC superfamily (131); Solute transport > primary active transport > VHP PPase family (6)
